DTTP biosynthesis in Nocardioides anomalus

Class: Pyrimidine metabolism. Proteins placed by automatic annotation (unreviewed entries).

Member: thymidylate synthase (EC 2.1.1.45). Genes: thyA (G5V58_13250, A0A6G6WEL5)
  dUMP + (6R)-5,10-methylene-5,6,7,8-tetrahydrofolate = 7,8-dihydrofolate + dTMP [RHEA:12104]
